RNA degradation - Halorubrum ruber
KEGG pathway hss03018
Organism: Halorubrum ruber (Prokaryotes > Archaea > Methanobacteriota > Halorubrum)
Projected from a reference pathway through KEGG orthologs, so not all of it need apply to this organism.
Class: Genetic Information Processing > Folding, sorting and degradation

The correct processing, quality control and turnover of cellular RNA molecules are critical to many aspects in the expression of genetic information. In eukaryotes, two major pathways of mRNA decay exist and both pathways are initiated by poly(A) shortening of the mRNA. In the 5' to 3' pathway, this is followed by decapping which then permits the 5' to 3' exonucleolytic degradation of transcripts. In the 3' to 5' pathway, the exosome, a large multisubunit complex, plays a key role. The exosome exists in archaeal cells, too. In bacteria, endoribonuclease E, a key enzyme involved in RNA decay and processing, organizes a protein complex called degradosome. RNase E or R interacts with the phosphate-dependent exoribonuclease polynucleotide phosphorylase, DEAD-box helicases, and additional factors in the RNA-degrading complex.

[Genes]
- J7656_00070: VacB/RNase II family 3'-5' exoribonuclease [K12573; EC 3.1.13.1]
- J7656_04565: ribonuclease J [K12574; EC 3.1.-.-]
- dnaK (J7656_12145): molecular chaperone DnaK [K04043]
- J7656_01630: TCP-1/cpn60 chaperonin family protein [K04077; EC 5.6.1.7]
- J7656_13850: TCP-1/cpn60 chaperonin family protein [K04077; EC 5.6.1.7]
